Tyrosine, Tryptophan, and Phenylalanine Metabolism in Streptomyces coelicolor A3 2
Subsystem of EMBL GEMs Streptomyces coelicolor A3 2, a genome-scale metabolic model of Streptomyces coelicolor A3 2. It holds 19 reactions and 29 genes.
The model file names no subsystems; reactions are grouped by the subsystem or pathway that their identifiers have in BiGG, VMH, KEGG or MetaCyc, so a group may be only a fragment of its pathway.

- D-Erythrose 4-phosphate + H2O + Phosphoenolpyruvate -> 2-Dehydro-3-deoxy-D-arabino-heptonate 7-phosphate + Phosphate in the cytosol. 3-deoxy-D-arabino-heptulosonate 7-phosphate synthetase (EC 2.5.1.54), encoded by NP_626372.1.
- 2-Dehydro-3-deoxy-D-arabino-heptonate 7-phosphate -> 3-Dehydroquinate + Phosphate in the cytosol. 3-dehydroquinate synthase (EC 4.2.3.4), encoded by NP_625774.1.
- 3-Dehydroquinate -> 3-Dehydroshikimate + H2O in the cytosol. 3-dehydroquinate dehydratase, irreversible (EC 4.2.1.10), encoded by NP_626225.1 or NP_631678.1.
- 3-Dehydroshikimate + H+ + NADPH <-> NADP+ + Shikimate in the cytosol. Shikimate dehydrogenase (EC 1.1.1.282), encoded by NP_625778.2.
- ATP + Shikimate -> ADP + H+ + Shikimate 5-phosphate in the cytosol. Shikimate kinase (EC 2.7.1.71), encoded by NP_625775.1.
- Phosphoenolpyruvate + Shikimate 5-phosphate <-> 5-O-(1-Carboxyvinyl)-3-phosphoshikimate + Phosphate in the cytosol. 3-phosphoshikimate 1-carboxyvinyltransferase (EC 2.5.1.19), encoded by NP_629359.1 or NP_630891.1 or NP_733544.1.
- 5-O-(1-Carboxyvinyl)-3-phosphoshikimate -> Chorismate + Phosphate in the cytosol. Chorismate synthase (EC 4.2.3.5), encoded by NP_625776.1.
- Chorismate + L-Glutamine -> Anthranilate + L-Glutamate + H+ + Pyruvate in the cytosol. Anthranilate synthase (EC 4.1.3.27), encoded by NP_625891.1 or NP_626303.1 or NP_627427.1 or (NP_627427.1 and NP_627428.1).
- Anthranilate + 5-Phospho-alpha-D-ribose 1-diphosphate -> Diphosphate + N-(5-Phospho-D-ribosyl)anthranilate in the cytosol. Anthranilate phosphoribosyltransferase (EC 2.4.2.18), encoded by NP_626403.1 or NP_627426.1 or NP_627427.1.
- N-(5-Phospho-D-ribosyl)anthranilate -> 1-(2-Carboxyphenylamino)-1-deoxy-D-ribulose 5-phosphate in the cytosol. Phosphoribosylanthranilate isomerase (irreversible) (EC 5.3.1.24), encoded by NP_626310.1.
- 1-(2-Carboxyphenylamino)-1-deoxy-D-ribulose 5-phosphate + H+ -> C'-(3-Indolyl)-glycerol 3-phosphate + CO2 + H2O in the cytosol. Indole-3-glycerol-phosphate synthase (EC 4.1.1.48), encoded by NP_626299.1.
- C'-(3-Indolyl)-glycerol 3-phosphate + L-Serine -> Glyceraldehyde 3-phosphate + H2O + L-Tryptophan in the cytosol. Tryptophan synthase (indoleglycerol phosphate) (EC 4.2.1.20), encoded by NP_626296.1 and NP_626297.1.
- C'-(3-Indolyl)-glycerol 3-phosphate -> Glyceraldehyde 3-phosphate + Indole in the cytosol. Tryptophan synthase (indoleglycerol phosphate) (EC 4.2.1.20), encoded by NP_626296.1 and NP_626297.1.
- Indole + L-Serine -> H2O + L-Tryptophan in the cytosol. Tryptophan synthase (indole) (EC 4.2.1.20), encoded by NP_626296.1 and NP_626297.1.
- 2-Oxoglutarate + L-Phenylalanine <-> L-Glutamate + Phenylpyruvate in the cytosol. Phenylalanine transaminase (EC 2.6.1.9), encoded by NP_627516.1 or NP_628806.1 or NP_630058.1 or NP_630603.1 or NP_733596.1.
- 2-Oxoglutarate + L-Tyrosine <-> 3-(4-Hydroxyphenyl)pyruvate + L-Glutamate in the cytosol. Tyrosine transaminase (EC 2.6.1.1, 2.6.1.5, 2.6.1.57), encoded by NP_627516.1 or NP_628806.1 or NP_630058.1 or NP_630603.1 or NP_733596.1.
- Chorismate -> Prephenate in the cytosol. Chorismate mutase (EC 5.4.99.5), encoded by NP_626033.1 or NP_626280.1.
- NAD+ + Prephenate -> 3-(4-Hydroxyphenyl)pyruvate + CO2 + NADH in the cytosol. Prephenate dehydrogenase (EC 1.3.1.12), encoded by NP_626280.1 or NP_627435.1 or NP_733544.1.
- H+ + Prephenate -> CO2 + H2O + Phenylpyruvate in the cytosol. Prephenate dehydratase (EC 4.2.1.91), encoded by NP_628146.1.